RNA processing > pre-RNA splicing > U12-type-intron-specific minor spliceosome > U11 small nuclear ribonucleoprotein particle (snRNP) > protein factor (U11-35K)
Lotus japonicus, MapMan bin assignment (MapMan store resource 543)

Identifier: 16.1.2.1.1
Parent bin: RNA processing > pre-RNA splicing > U12-type-intron-specific minor spliceosome > U11 small nuclear ribonucleoprotein particle (snRNP)

Genes assigned to this bin (1):
- lotjagi1g1v0548900
